MapMan bin: Protein modification > phosphorylation > protein serine/threonine phosphatase superfamily > PPP Fe-Zn-dependent phosphatase families > PP4-class phosphatase complex > regulatory component PP4R3
Species: Spirodela polyrhiza
Database: MapMan bin assignment (MapMan store resource 545)
Identifier: 18.4.25.1.3.3
Parent bin: Protein modification > phosphorylation > protein serine/threonine phosphatase superfamily > PPP Fe-Zn-dependent phosphatase families > PP4-class phosphatase complex

Genes assigned to this bin (1):
- spipo31g0013400
